Organism: Hymenobacter ginkgonis. Proteins placed by automatic annotation (unreviewed entries).

Other members. Genes: GO988_21825 (A0A7K1TKN2)

Pathway: UDP-alpha-D-xylose biosynthesis (nucleotide-sugar biosynthesis) in Hymenobacter ginkgonis.
